Propanoate metabolism - Caproicibacterium lactatifermentans
KEGG pathway clf00640
Organism: Caproicibacterium lactatifermentans (Prokaryotes > Bacteria > Clostridia > Caproicibacterium)
Derived from the reference map by orthology, which does not show that the pathway is active here.
Only part of this genome's gene assignments is listed here.
Class: Metabolism > Carbohydrate metabolism

Reactions:
  Oxaloacetate + Propanoyl-CoA <=> 2-Methylcitrate. 2-Methylcitrate + CoA <=> Propanoyl-CoA + Oxaloacetate + H2O (R00931, EC 2.3.3.5). Catalysed by 2-methylcitrate synthase: GJQ69_06820.
  Propanoyl phosphate <=> Propanoyl-CoA. Propanoyl-CoA + Orthophosphate <=> Propanoyl phosphate + CoA (R00921, EC 2.3.1.8). Catalysed by phosphate acetyltransferase: pta (GJQ69_02655).
  2-Oxobutanoate <=> Propanoyl-CoA. 2-Oxobutanoate + CoA <=> Propanoyl-CoA + Formate (R06987, EC 2.3.1.54). Catalysed by formate C-acetyltransferase: pflB (GJQ69_09350).
  Acetyl-CoA => Malonyl-CoA. ATP + Acetyl-CoA + HCO3- <=> ADP + Orthophosphate + Malonyl-CoA (R00742, EC 6.4.1.2). Catalysed by acetyl-CoA carboxylase, biotin carboxylase subunit: accC (GJQ69_04995); acetyl-CoA carboxylase biotin carboxyl carrier protein: accB (GJQ69_04985).
  Glycerone phosphate => Methylglyoxal. Glycerone phosphate <=> Methylglyoxal + Orthophosphate (R01016, EC 4.2.3.3). Catalysed by methylglyoxal synthase: mgsA (GJQ69_00260).
